UDP-alpha-D-glucuronate biosynthesis in Spirochaeta lutea

Class: Nucleotide-sugar biosynthesis. Proteins placed by automatic annotation (unreviewed entries).

Sub-pathway: UDP-alpha-D-glucuronate from UDP-alpha-D-glucose
Step 1 of 1: UDP-glucose 6-dehydrogenase (EC 1.1.1.22). Genes: DC28_12820 (A0A098QU46)
  UDP-alpha-D-glucose + 2 NAD(+) + H2O = UDP-alpha-D-glucuronate + 2 NADH + 3 H(+) [RHEA:23596]
